MapMan bin: Phytohormone action > strigolactone > perception and signal transduction > receptor protein (D14)
Species: Spirodela polyrhiza
Database: MapMan bin assignment (MapMan store resource 545)
Identifier: 11.9.2.1
Parent bin: Phytohormone action > strigolactone > perception and signal transduction

Genes assigned to this bin (1):
- spipo2g0098600
